Lipid metabolism > sphingolipid biosynthesis > delta-4 sphingolipid desaturase (DSD)
Secale cereale, MapMan bin assignment (PLAZA 5.0)

Identifier: 5.4.5
Parent bin: Lipid metabolism > sphingolipid biosynthesis

Genes assigned to this bin (1):
- GWHGASIY009798
